Glycine and Serine Metabolism in Gilvimarinus polysaccharolyticus YN3
Subsystem of EMBL GEMs Gilvimarinus polysaccharolyticus YN3, a genome-scale metabolic model of Gilvimarinus polysaccharolyticus YN3. It holds 6 reactions and 9 genes.
The model file names no subsystems; reactions are grouped by the subsystem or pathway that their identifiers have in BiGG, VMH, KEGG or MetaCyc, so a group may be only a fragment of its pathway.

1. Glycerate kinase, EC 2.7.1.31
   ATP + (R)-Glycerate => D-Glycerate 2-phosphate + ADP + H+  (cytosol)

2. Phosphoglycerate dehydrogenase, EC 1.1.1.95
   3-Phospho-D-glycerate + NAD+ => 3-Phosphohydroxypyruvate + H+ + NADH  (cytosol)
   Genes: WP_049722158.1 or WP_049723313.1 or WP_049723447.1

3. Phosphoserine transaminase, EC 2.6.1.52
   3-Phosphohydroxypyruvate + L-Glutamate => 2-Oxoglutarate + O-Phospho-L-serine  (cytosol)
   Genes: WP_049722159.1

4. Phosphoserine phosphatase (L-serine), EC 3.1.3.3
   H2O + O-Phospho-L-serine => Phosphate + L-Serine  (cytosol)
   Genes: WP_049722708.1 or WP_049723198.1 or WP_049723220.1 or WP_049723479.1

5. Glycine hydroxymethyltransferase, reversible, EC 2.1.2.1
   L-Serine + 5,6,7,8-Tetrahydrofolate <=> Glycine + H2O + 5,10-Methylenetetrahydrofolate  (cytosol)
   Genes: WP_049722743.1

6. Glycine C-acetyltransferase, EC 2.3.1.37
   Acetyl-CoA + Glycine <=> L-2-Amino-3-oxobutanoate + CoA  (cytosol)